Carbohydrate metabolism > starch metabolism > degradation > phosphorylation > phosphoglucan, water dikinase (PWD)
Oropetium thomaeum, MapMan bin assignment (PLAZA 5.0)

Identifier: 3.2.3.1.2
Parent bin: Carbohydrate metabolism > starch metabolism > degradation > phosphorylation

Genes assigned to this bin (1):
- Ot_Chr10_g22377
